One subsystem of 16bestgem Ectocarpus fasciculatus MALE, a genome-scale metabolic model of Ectocarpus fasciculatus: 5 reactions and 2 genes.

- dioxygen + H2O + spermidine => propane-1,3-diamine + 4-aminobutanal + hydrogen peroxide in the cytosol. Spermidine:(acceptor) oxidoreductase, encoded by E_fasciculatus_M_contig66_16139_1 and E_fasciculatus_M_contig66_16138_1.
- 4-aminobutanal <=> 1-pyrroline + H2O in the cytosol. rxn05118, no gene assigned.
- dioxygen + H2O + spermine => N-(3-aminopropyl)-4-aminobutanal + propane-1,3-diamine + hydrogen peroxide in the cytosol. RXN-6421, encoded by E_fasciculatus_M_contig66_16139_1 and E_fasciculatus_M_contig66_16138_1.
- N-(3-aminopropyl)-4-aminobutanal => 1-(3-aminopropyl)-pyrrolinium + H2O in the cytosol. RXN-6424, no gene assigned.
- 1-(3-aminopropyl)-pyrrolinium => H+ + 1,5-diazabicyclononane in the cytosol. RXN-6425, no gene assigned.

Subsystem: spermine and spermidine degradation II